Organism: Mariprofundus ferrinatatus. Proteins placed by automatic annotation (unreviewed entries).

Sub-pathway: N(2)-acetyl-L-ornithine from L-glutamate
Step 1 of 4: amino-acid N-acetyltransferase (EC 2.3.1.1); glutamate N-acetyltransferase (EC 2.3.1.35). Genes: argJ (Ga0123462_2203, A0A2K8L6Y8)
  L-glutamate + acetyl-CoA = N-acetyl-L-glutamate + CoA + H(+) [RHEA:24292]
  N(2)-acetyl-L-ornithine + L-glutamate = N-acetyl-L-glutamate + L-ornithine [RHEA:15349]
Step 2 of 4: acetylglutamate kinase (EC 2.7.2.8). Genes: argB (Ga0123462_1011, A0A2K8L3G7)
  N-acetyl-L-glutamate + ATP = N-acetyl-L-glutamyl 5-phosphate + ADP [RHEA:14629]
Step 3 of 4: N-acetyl-gamma-glutamyl-phosphate reductase (EC 1.2.1.38). Genes: argC (Ga0123462_0597, A0A2K8L2F3)
  N-acetyl-L-glutamate 5-semialdehyde + phosphate + NADP(+) = N-acetyl-L-glutamyl 5-phosphate + NADPH + H(+) [RHEA:21588]
Step 4 of 4: acetylornithine transaminase (EC 2.6.1.11). Genes: argD (Ga0123462_2238, A0A2K8L7G3)
  N(2)-acetyl-L-ornithine + 2-oxoglutarate = N-acetyl-L-glutamate 5-semialdehyde + L-glutamate [RHEA:18049]

Sub-pathway: carbamoyl phosphate from bicarbonate
Step 1 of 1: carbamoyl-phosphate synthase (glutamine-hydrolyzing) (EC 6.3.5.5). Genes: carA (Ga0123462_0664, A0A2K8L9C7)
  hydrogencarbonate + L-glutamine + 2 ATP + H2O = carbamoyl phosphate + L-glutamate + 2 ADP + phosphate + 2 H(+) [RHEA:18633]
  L-glutamine + H2O = L-glutamate + NH4(+) [RHEA:15889]
Step 1 of 1: carbamoyl-phosphate synthase (glutamine-hydrolyzing) (EC 6.3.5.5); carbamoyl-phosphate synthase (ammonia) (EC 6.3.4.16). Genes: carB (Ga0123462_0940, A0A2K8L6C5)
  hydrogencarbonate + L-glutamine + 2 ATP + H2O = carbamoyl phosphate + L-glutamate + 2 ADP + phosphate + 2 H(+) [RHEA:18633]
  hydrogencarbonate + NH4(+) + 2 ATP = carbamoyl phosphate + 2 ADP + phosphate + 2 H(+) [RHEA:18029]

Sub-pathway: L-arginine from L-ornithine and carbamoyl phosphate
Step 2 of 3: argininosuccinate synthase (EC 6.3.4.5). Genes: argG (Ga0123462_2236, A0A2K8L6Z8)
  L-citrulline + L-aspartate + ATP = 2-(N(omega)-L-arginino)succinate + AMP + diphosphate + H(+) [RHEA:10932]
Step 3 of 3: argininosuccinate lyase (EC 4.3.2.1). Genes: argH (Ga0123462_2018, A0A2K8L6A4)
  2-(N(omega)-L-arginino)succinate = fumarate + L-arginine [RHEA:24020]

Pathway: L-arginine biosynthesis (amino-acid biosynthesis) in Mariprofundus ferrinatatus.
